Cyanoamino acid metabolism - Marinobacter metalliresistant
KEGG pathway mmee00460
Organism: Marinobacter metalliresistant (Prokaryotes > Bacteria > other Gammaproteobacteria > Marinobacter)
Derived from the reference map by orthology, which does not show that the pathway is active here.
Class: Metabolism > Metabolism of other amino acids

## Reactions
  L-Asparagine => L-Aspartate. L-Asparagine + H2O <=> L-Aspartate + Ammonia (R00485, EC 3.5.1.1). Catalysed by L-asparaginase: NLK58_11390.
  3-Cyano-L-alanine => gamma-Glutamyl-beta-cyanoalanine. 3-Cyano-L-alanine + L-Glutamate <=> gamma-Glutamyl-beta-cyanoalanine + H2O (R03970, EC 2.3.2.2). Catalysed by gamma-glutamyltranspeptidase / glutathione hydrolase: ggt (NLK58_00775).
  3-Aminopropiononitrile => gamma-Glutamyl-beta-aminopropiononitrile. 3-Aminopropiononitrile + L-Glutamate <=> gamma-Glutamyl-beta-aminopropiononitrile + H2O (R03971, EC 2.3.2.2). Catalysed by gamma-glutamyltranspeptidase / glutathione hydrolase: ggt.
  Glycine <=> L-Serine. 5,10-Methylenetetrahydrofolate + Glycine + H2O <=> Tetrahydrofolate + L-Serine (R00945, EC 2.1.2.1). Catalysed by glycine hydroxymethyltransferase: NLK58_17320.
